Squalene and cholesterol synthesis in Leptotrichia hongkongensis JMUB5056
Subsystem of AGORA2 Leptotrichia hongkongensis JMUB5056, a genome-scale metabolic model of Leptotrichia hongkongensis JMUB5056, version 2.01. It holds 5 reactions and 8 genes.
Reactions are grouped by the subsystem they have in other AGORA2 strains.

reaction | equation | compartment | EC | gene rule | PMID
HMGCOAS: Hydroxymethylglutaryl CoA synthase | Coenzyme A + proton + Hydroxymethylglutaryl-CoA <=> Acetoacetyl-CoA + Acetyl-CoA + Water | cytoplasm | 2.3.3.10 | Leptotrichia_hongkongensis_JMUB5056__.RAST.CDS.849 | -
MEVK1c: Mevalonate Kinase (ATP) Cytosol | ATP + (R)-mevalonate => (R)-5-phosphonatomevalonate(3-) + ADP + proton | cytoplasm | - | Leptotrichia_hongkongensis_JMUB5056__.RAST.CDS.2189 | -
PMEVKc: Phosphomevalonate Kinase, Cytosol | (R)-5-phosphonatomevalonate(3-) + ATP => (R)-5-Diphosphomevalonate + ADP | cytoplasm | - | Leptotrichia_hongkongensis_JMUB5056__.RAST.CDS.534 or Leptotrichia_hongkongensis_JMUB5056__.RAST.CDS.535 or Leptotrichia_hongkongensis_JMUB5056__.RAST.CDS.536 | -
DPMVDc: Diphosphomevalonate Decarboxylase, Cytosol | (R)-5-Diphosphomevalonate + ATP => ADP + Carbon dioxide + Isopentenyl diphosphate + hydrogenphosphate | cytoplasm | - | Leptotrichia_hongkongensis_JMUB5056__.RAST.CDS.2188 | -
IPDDI: Isopentenyl-Diphosphate D-Isomerase | Isopentenyl diphosphate <=> Dimethylallyl diphosphate | cytoplasm | 5.3.3.2 | Leptotrichia_hongkongensis_JMUB5056__.RAST.CDS.88 or Leptotrichia_hongkongensis_JMUB5056__.RAST.CDS.533 | -

Genes: Leptotrichia_hongkongensis_JMUB5056__.RAST.CDS.2188, Leptotrichia_hongkongensis_JMUB5056__.RAST.CDS.849, Leptotrichia_hongkongensis_JMUB5056__.RAST.CDS.88, Leptotrichia_hongkongensis_JMUB5056__.RAST.CDS.533, Leptotrichia_hongkongensis_JMUB5056__.RAST.CDS.2189, Leptotrichia_hongkongensis_JMUB5056__.RAST.CDS.534, Leptotrichia_hongkongensis_JMUB5056__.RAST.CDS.535, Leptotrichia_hongkongensis_JMUB5056__.RAST.CDS.536